A KEGG organism pathway
Organism: Nonlabens tegetincola (Prokaryotes > Bacteria > Bacteroidota > Nonlabens)
The steps and any description are KEGG's general ones. This genome's genes are matched to them by orthology.
Only part of this genome's gene assignments is listed here.

Reaction sequence 1 (genes listed for only part of it)
(1) Lycopene <=> gamma-Carotene (R05341, EC 5.5.1.19). Catalysed by lycopene beta-cyclase: BST91_06585.
(2) gamma-Carotene <=> beta-Carotene (R03824, EC 5.5.1.19). Catalysed by lycopene beta-cyclase: BST91_06585.
(3) beta-Carotene => beta-Cryptoxanthin. Reaction R07558.
(4) beta-Cryptoxanthin => Zeaxanthin. Reaction R07559.

Further reactions
  15-cis-Phytoene => all-trans-Phytofluene. 15-cis-Phytoene + Acceptor <=> all-trans-Phytofluene + Reduced acceptor (R09692, EC 1.3.99.28, 1.3.99.29, 1.3.99.31). Catalysed by phytoene desaturase: BST91_06560.
  all-trans-Phytofluene => all-trans-zeta-Carotene. all-trans-Phytofluene + Acceptor <=> all-trans-zeta-Carotene + Reduced acceptor (R04787, EC 1.3.99.28, 1.3.99.29, 1.3.99.31). Catalysed by phytoene desaturase: BST91_06560.
  all-trans-zeta-Carotene => all-trans-Neurosporene. all-trans-zeta-Carotene + Reduced acceptor + Oxygen <=> all-trans-Neurosporene + 2 H2O + Acceptor (R04798, EC 1.3.99.26, 1.3.99.28, 1.3.99.31). Catalysed by phytoene desaturase: BST91_06560.
  all-trans-Neurosporene => Lycopene. all-trans-Neurosporene + Reduced acceptor + Oxygen <=> Lycopene + Acceptor + 2 H2O (R04800, EC 1.3.99.26, 1.3.99.31). Catalysed by phytoene desaturase: BST91_06560.
  delta-Carotene <=> alpha-Carotene (R06962, EC 5.5.1.19). Catalysed by lycopene beta-cyclase: BST91_06585.
  all-trans-Neurosporene <=> beta-Zeacarotene (R04801, EC 5.5.1.19). Catalysed by lycopene beta-cyclase: BST91_06585.
  beta-Zeacarotene <=> 7,8-Dihydro-beta-carotene (R07856, EC 5.5.1.19). Catalysed by lycopene beta-cyclase: BST91_06585.

Name of this pathway: Carotenoid biosynthesis - Nonlabens tegetincola
KEGG pathway nsd00906
Class: Metabolism > Metabolism of terpenoids and polyketides
